Triacylglycerol biosynthesis in Streptomyces fulvorobeus

Class: Glycerolipid metabolism. Proteins placed by automatic annotation (unreviewed entries).

Member: diacylglycerol O-acyltransferase (EC 2.3.1.20). Genes: Sfulv_00990 (A0A7J0BYH8)
  an acyl-CoA + a 1,2-diacyl-sn-glycerol = a triacyl-sn-glycerol + CoA [RHEA:10868]
